Organism: Musa acuminata
Source: MapMan bin assignment (PLAZA 5.0)

Genes assigned to this bin (2):
- Ma06_g32970
- Ma09_g26660

MapMan bin: Cell cycle organisation > cytokinesis > cell-plate formation > cell plate maturation factor (AIR9)
Identifier: 13.4.2.5
Parent bin: Cell cycle organisation > cytokinesis > cell-plate formation
